One subsystem of 41447 (GEMsforTrophicLevels), a genome-scale metabolic model of Seriola dumerili: 99 reactions and 64 genes.

1. HMR_3809, EC 2.1.3.3
   citrulline + H+ + Pi ⇌ carbamoyl-phosphate + ornithine  (mitochondria)
   Genes: otc
   Evidence: PMID 12788037, 893420

2. HMR_3807, EC 2.6.1.13
   AKG + ornithine ⇌ glutamate + L-glutamate 5-semialdehyde  (mitochondria)
   Genes: oat
   Evidence: PMID 11465067, 3816496, 6819292

3. HMR_3806, EC 1.5.1.12
   glutamate + 2 H+ + NADH ⇌ H2O + L-glutamate 5-semialdehyde + NAD+  (mitochondria)
   Genes: aldh4a1
   Evidence: PMID 1286669, 2211729

4. HMR_3820, EC 1.5.1.12
   1-pyrroline-5-carboxylate + H+ + H2O ⇌ L-glutamate 5-semialdehyde  (mitochondria)
   Genes: aldh4a1
   Evidence: PMID 1286669, 2211729, 8621661

5. HMR_3895, EC 2.7.2.11
   ATP + glutamate → ADP + glutamyl-5-phosphate  (mitochondria)
   Genes: LOC111220592 or aldh18a1
   Evidence: PMID 10736367, 8761662

6. HMR_3897, EC 1.2.1.41
   glutamyl-5-phosphate + H+ + NADPH → L-glutamate 5-semialdehyde + NADP+ + Pi  (mitochondria)
   Genes: LOC111220592 or aldh18a1
   Evidence: PMID 10736367, 8761662

7. HMR_8416
   acetyl-CoA + glutamate → CoA + H+ + N-acetyl-L-glutamate  (mitochondria)
   Genes: nags

8. HMR_3816, EC 3.5.3.1
   arginine + H2O → ornithine + urea  (cytosol)
   Genes: arg1 or arg2
   Evidence: PMID 12055339, 3583682, 743206, 9144563

9. HMR_4212, EC 4.1.1.17
   H+ + ornithine → CO2 + putrescine  (cytosol)
   Genes: odc1
   Evidence: PMID 10623504, 15670771, 6853503, 8608396

10. HMR_4075, EC 2.5.1.16
   putrescine + S-adenosylmethioninamine → 5-methylthioadenosine + H+ + spermidine  (cytosol)
   Genes: srm
   Evidence: PMID 2730590, 3109311

11. HMR_5384, EC 2.4.2.28
   5-methylthioadenosine + Pi → adenine + methylthioribose-1p  (cytosol)
   Genes: mtap
   Evidence: PMID 1903946, 415762, 5378381, 7732755

12. HMR_4077, EC 2.5.1.16, 2.5.1.22
   S-adenosylmethioninamine + spermidine → 5-methylthioadenosine + H+ + spermine  (cytosol)
   Genes: sms or srm
   Evidence: PMID 2730590, 3109311

13. HMR_6929, EC 2.3.1.57
   CoA + H+ + N1-acetylspermine ⇌ acetyl-CoA + spermine  (cytosol)
   Genes: sat1 or sat2a.1 or LOC111234361 or sat2b
   Evidence: PMID 10978316

14. HMR_6938, EC 2.3.1.57
   CoA + H+ + N1-acetylspermidine ⇌ acetyl-CoA + spermidine  (cytosol)
   Genes: sat1 or sat2a.1 or LOC111234361 or sat2b
   Evidence: PMID 10978316

15. HMR_6940
   CoA + H+ + N8-acetylspermidine ⇌ acetyl-CoA + spermidine  (cytosol)

16. HMR_6956
   CoA + H+ + N1,N12-diacetylspermine ⇌ acetyl-CoA + N1-acetylspermine  (cytosol)

17. HMR_6960
   CoA + H+ + N1,N8-diacetylspermidine ⇌ acetyl-CoA + N1-acetylspermidine  (cytosol)

18. HMR_8603, EC 2.3.1.57
   acetyl-CoA + putrescine → CoA + H+ + N-acetylputrescine  (cytosol)
   Genes: sat1 or sat2a.1 or LOC111234361 or sat2b

19. HMR_8604, EC 1.4.3.4
   H2O + N-acetylputrescine + O2 → H+ + H2O2 + N4-acetylaminobutanal + NH3  (cytosol)
   Genes: aoc1 or si:ch211-127i16.2 or maoa or aoc2

20. HMR_8605, EC 1.2.1.3
   H2O + N4-acetylaminobutanal + NAD+ → 4-acetamidobutanoate + 2 H+ + NADH  (cytosol)
   Genes: aldh7a1 or aldh9a1b or aldh2 or aldh3a2b or LOC111226283 or LOC111226286 or LOC111231960

21. HMR_6961, EC 1.5.3.13, 1.5.3.16
   H2O + N1-acetylspermidine + O2 → acetamidopropanal + H2O2 + putrescine  (cytosol)
   Genes: smox or LOC111234316 or LOC111234324
   Evidence: PMID 11454677, 9359869

22. HMR_8606, EC 1.4.3.22
   H2O + O2 + putrescine → 4-aminobutanal + H+ + H2O2 + NH3  (cytosol)
   Genes: aoc1 or aoc2

23. HMR_6958, EC 1.5.3.13, 1.5.3.16
   H2O + N1-acetylspermine + O2 → acetamidopropanal + H2O2 + spermidine  (cytosol)
   Genes: smox or LOC111234316 or LOC111234324
   Evidence: PMID 11454677, 9359869

24. HMR_6941, EC 1.4.3.6, 1.4.3.21, 1.4.3.22
   H2O + O2 + spermidine → H+ + H2O2 + NH3 + spermidine monoaldehyde 1  (cytosol)
   Genes: aoc1 or aoc2
   Evidence: PMID 10047787, 7040832

25. HMR_6947, EC 1.4.3.6, 1.4.3.21, 1.4.3.22
   H2O + O2 + spermidine monoaldehyde 1 → H+ + H2O2 + NH3 + spermidine dialdehyde  (cytosol)
   Genes: aoc1 or aoc2
   Evidence: PMID 7040832, 10047787

26. HMR_6953, EC 1.2.1.-
   H2O + NAD+ + spermidine monoaldehyde 1 → 2 H+ + NADH + putreanine  (cytosol)
   Genes: far1 or aldh8a1 or si:dkey-97m3.1
   Evidence: PMID 7040832, 10047787

27. HMR_6944, EC 1.4.3.6, 1.4.3.21, 1.4.3.22
   H2O + O2 + spermidine → H+ + H2O2 + NH3 + spermidine monoaldehyde 2  (cytosol)
   Genes: aoc1 or aoc2
   Evidence: PMID 7040832, 10047787

28. HMR_6950, EC 1.4.3.6, 1.4.3.21, 1.4.3.22
   H2O + O2 + spermidine monoaldehyde 2 → H+ + H2O2 + NH3 + spermidine dialdehyde  (cytosol)
   Genes: aoc1 or aoc2
   Evidence: PMID 10047787, 7040832

29. HMR_6954, EC 1.2.1.-
   H2O + NAD+ + spermidine monoaldehyde 2 → 2 H+ + isoputreanine + NADH  (cytosol)
   Genes: far1 or aldh8a1 or si:dkey-97m3.1
   Evidence: PMID 7040832, 10047787

30. HMR_6965, EC 2.5.1.46
   dehydrospermidine + H+ + NADH ⇌ NAD+ + spermidine  (cytosol)
   Genes: dhps
   Evidence: PMID 9188485

31. HMR_6967, EC 2.5.1.46
   1,3-diaminopropane + deoxyhypusine ⇌ lysine + spermidine  (cytosol)
   Genes: dhps
   Evidence: PMID 9188485

32. HMR_6931, EC 1.4.3.6, 1.4.3.21, 1.4.3.22
   H2O + O2 + spermine → H+ + H2O2 + NH3 + spermine monoaldehyde  (cytosol)
   Genes: aoc1 or aoc2
   Evidence: PMID 7040832, 10047787

33. HMR_6934, EC 1.4.3.6, 1.4.3.21, 1.4.3.22
   H2O + O2 + spermine monoaldehyde → H+ + H2O2 + NH3 + spermine dialdehyde  (cytosol)
   Genes: aoc1 or aoc2
   Evidence: PMID 10047787, 7040832

34. HMR_6973, EC 1.2.1.-
   2 H+ + NADH + spermic acid 1 ⇌ H2O + NAD+ + spermine monoaldehyde  (cytosol)
   Genes: far1 or aldh8a1 or si:dkey-97m3.1
   Evidence: PMID 10047787, 7040832

35. HMR_8425, EC 3.5.1.14
   H2O + N-acetylornithine ⇌ acetate + ornithine  (cytosol)
   Genes: acy1

36. HMR_3832, EC 3.5.3.6
   arginine + H2O → citrulline + H+ + NH3  (cytosol)

37. HMR_3956, EC 4.2.1.1
   CO2 + H2O → H+ + HCO3-  (mitochondria)
   Genes: ca5a or LOC111224337

38. HMR_4073, EC 4.1.1.50
   H+ + SAM → CO2 + S-adenosylmethioninamine  (cytosol)
   Genes: amd1
   Evidence: PMID 1764068

39. HMR_4190, EC 1.14.13.39
   arginine + H+ + NADPH + O2 ⇌ H2O + N-(omega)-hydroxyarginine + NADP+  (cytosol)
   Genes: nos1
   Evidence: PMID 11125020, 7515853

40. HMR_3993, EC 1.14.13.39
   2 N-(omega)-hydroxyarginine + NADPH + 2 O2 → 2 citrulline + H+ + 2 H2O + NADP+ + 2 NO  (cytosol)
   Genes: nos1

41. L-Ornithine Carboxy-Lyase (Putrescine-Forming), EC 4.1.1.17
   H+ + ornithine → CO2 + putrescine  (extracellular)
   Genes: odc1
   Evidence: PMID 10623504, 15670771, 6853503, 8608396

42. HMR_4423, EC 1.4.3.10, 1.4.3.6
   H2O + O2 + putrescine → 4-aminobutanal + H+ + H2O2 + NH3  (extracellular)
   Genes: aoc1 or aoc2
   Evidence: PMID 12072962, 15795708, 17006978, 6403048

43. HMR_4424, EC 3.5.3.11
   agmatine + H2O → putrescine + urea  (mitochondria)
   Genes: agmat or ENSSDUG00000003756
   Evidence: PMID 11804860, 14648699

44. HMR_4583, EC 2.1.1.2
   creatine + H+ + SAH ⇌ guanidinoacetate + SAM  (cytosol)
   Genes: gamt
   Evidence: PMID 11165387, 12969151, 13192118, 15465786, 8547310

45. HMR_6932, EC 1.4.3.6, 1.4.3.21, 1.4.3.22
   H2O + O2 + spermine → H+ + H2O2 + NH3 + spermine monoaldehyde  (extracellular)
   Genes: aoc1 or aoc2
   Evidence: PMID 7040832, 10047787

46. HMR_6935, EC 1.4.3.6, 1.4.3.21, 1.4.3.22
   H2O + O2 + spermine monoaldehyde → H+ + H2O2 + NH3 + spermine dialdehyde  (extracellular)
   Genes: aoc1 or aoc2
   Evidence: PMID 10047787, 7040832

47. HMR_6942, EC 1.4.3.6, 1.4.3.21, 1.4.3.22
   H2O + O2 + spermidine → H+ + H2O2 + NH3 + spermidine monoaldehyde 1  (extracellular)
   Genes: aoc1 or aoc2
   Evidence: PMID 10047787, 7040832

48. HMR_6948, EC 1.4.3.6, 1.4.3.21, 1.4.3.22
   H2O + O2 + spermidine monoaldehyde 1 → H+ + H2O2 + NH3 + spermidine dialdehyde  (extracellular)
   Genes: aoc1 or aoc2
   Evidence: PMID 7040832, 10047787

49. HMR_6945, EC 1.4.3.6, 1.4.3.21, 1.4.3.22
   H2O + O2 + spermidine → H+ + H2O2 + NH3 + spermidine monoaldehyde 2  (extracellular)
   Genes: aoc1 or aoc2
   Evidence: PMID 7040832, 10047787

50. HMR_6951, EC 1.4.3.6, 1.4.3.21, 1.4.3.22
   H2O + O2 + spermidine monoaldehyde 2 → H+ + H2O2 + NH3 + spermidine dialdehyde  (extracellular)
   Genes: aoc1 or aoc2
   Evidence: PMID 10047787, 7040832

51. HMR_6955, EC 2.6.1.82
   1-pyrroline + H2O ⇌ 4-aminobutanal  (mitochondria)
   Evidence: PMID 7040832, 10047787

52. HMR_4605, EC 1.2.1.3
   4-aminobutanal + H2O + NADP+ → 4-aminobutyrate + 2 H+ + NADPH  (mitochondria)
   Genes: aldh7a1 or aldh9a1b or aldh2 or aldh3a2b or LOC111226283 or LOC111226286 or LOC111231960
   Evidence: PMID 10467734, 11790142, 4817964, 8155713, 8645224, 8786138

53. HMR_6957
   CoA + H+ + N1,N12-diacetylspermine ⇌ acetyl-CoA + N1-acetylspermine  (peroxisome)

54. HMR_6930, EC 2.3.1.57
   CoA + H+ + N1-acetylspermine ⇌ acetyl-CoA + spermine  (peroxisome)
   Genes: sat1 or sat2a.1 or LOC111234361 or sat2b
   Evidence: PMID 10978316

55. HMR_6939, EC 2.3.1.57
   CoA + H+ + N1-acetylspermidine ⇌ acetyl-CoA + spermidine  (peroxisome)
   Genes: sat1 or sat2a.1 or LOC111234361 or sat2b
   Evidence: PMID 10978316

56. HMR_6943, EC 1.4.3.6, 1.4.3.21, 1.4.3.22
   H2O + O2 + spermidine → H+ + H2O2 + NH3 + spermidine monoaldehyde 1  (peroxisome)
   Genes: aoc1 or aoc2
   Evidence: PMID 10047787, 7040832

57. HMR_6949, EC 1.4.3.6, 1.4.3.21, 1.4.3.22
   H2O + O2 + spermidine monoaldehyde 1 → H+ + H2O2 + NH3 + spermidine dialdehyde  (peroxisome)
   Genes: aoc1 or aoc2
   Evidence: PMID 7040832, 10047787

58. HMR_6946, EC 1.4.3.6, 1.4.3.21, 1.4.3.22
   H2O + O2 + spermidine → H+ + H2O2 + NH3 + spermidine monoaldehyde 2  (peroxisome)
   Genes: aoc1 or aoc2
   Evidence: PMID 7040832, 10047787

59. HMR_6952, EC 1.4.3.6, 1.4.3.21, 1.4.3.22
   H2O + O2 + spermidine monoaldehyde 2 → H+ + H2O2 + NH3 + spermidine dialdehyde  (peroxisome)
   Genes: aoc1 or aoc2
   Evidence: PMID 10047787, 7040832

60. HMR_6933, EC 1.4.3.6, 1.4.3.21, 1.4.3.22
   H2O + O2 + spermine → H+ + H2O2 + NH3 + spermine monoaldehyde  (peroxisome)
   Genes: aoc1 or aoc2
   Evidence: PMID 7040832, 10047787

61. HMR_6936, EC 1.4.3.6, 1.4.3.21, 1.4.3.22
   H2O + O2 + spermine monoaldehyde → H+ + H2O2 + NH3 + spermine dialdehyde  (peroxisome)
   Genes: aoc1 or aoc2
   Evidence: PMID 10047787, 7040832

62. HMR_6959, EC 1.5.3.13, 1.5.3.16
   H2O + N1-acetylspermine + O2 → acetamidopropanal + H2O2 + spermidine  (peroxisome)
   Genes: smox or LOC111234316 or LOC111234324
   Evidence: PMID 11454677, 9359869

63. HMR_6963, EC 1.5.3.13, 1.5.3.16
   H2O + N1,N12-diacetylspermine + O2 → acetamidopropanal + H2O2 + N1-acetylspermidine  (cytosol)
   Genes: smox or LOC111234316 or LOC111234324
   Evidence: PMID 11454677, 9359869

64. HMR_6964, EC 1.5.3.13, 1.5.3.16
   H2O + N1,N12-diacetylspermine + O2 → acetamidopropanal + H2O2 + N1-acetylspermidine  (peroxisome)
   Genes: smox or LOC111234316 or LOC111234324
   Evidence: PMID 11454677, 9359869

65. HMR_6962, EC 1.5.3.13, 1.5.3.16
   H2O + N1-acetylspermidine + O2 → acetamidopropanal + H2O2 + putrescine  (peroxisome)
   Genes: smox or LOC111234316 or LOC111234324
   Evidence: PMID 11454677, 9359869

66. HMR_6966, EC 2.5.1.46
   1,3-diaminopropane + 1-pyrroline ⇌ dehydrospermidine  (cytosol)
   Genes: dhps
   Evidence: PMID 9188485

67. HMR_8426, EC 3.5.3.1
   arginine + H2O → ornithine + urea  (mitochondria)
   Genes: arg1 or arg2

68. HMR_8427, EC 2.7.3.2
   ADP + creatine-phosphate + H+ ⇌ ATP + creatine  (mitochondria)
   Genes: LOC111229608 or ckmb or ckba or LOC111231710 or ckma

69. HMR_8431
   creatine-phosphate → creatinine + Pi  (cytosol)

70. HMR_8432, EC 1.5.8.3
   FAD + sarcosine + THF → 5,10-methylene-THF + FADH2 + glycine  (mitochondria)
   Genes: sardh

71. HMR_8608, EC 1.4.3.3
   D-proline + O2 → 1-pyrroline-2-carboxylate + H+ + H2O2  (cytosol)
   Genes: dao

72. 2, 3-Diketo-5-Methylthio-1-Phosphopentane Degradation Reaction
   2,3-diketo-5-methylthiopentyl-1-phosphate + H2O + O2 → 4-methylthio-2-oxobutanoic acid + formate + 2 H+ + Pi  (cytosol)
   Evidence: PMID 2543672

73. HMR_8607
   4-methylthio-2-oxobutanoic acid + glutamine + 2 H+ → glutamate + methionine  (cytosol)

74. D-Proline Oxidase, Perixosomal, EC 1.4.3.3
   O2 + D-proline → H+ + H2O2 + 1-pyrroline-2-carboxylate  (peroxisome)
   Genes: dao
   Evidence: PMID 16141519

75. N4-Acetylaminobutanal:NAD+ Oxidoreductase, Mitochondrial, EC 1.5.1.12
   H2O + NAD+ + N4-acetylaminobutanal → 2 H+ + NADH + 4-acetamidobutanoate  (mitochondria)
   Genes: aldh9a1b or aldh2 or aldh4a1 or aldh3a2b or LOC111226283

76. L-Proline, 2-Oxoglutarate:Oxygen Oxidoreductase (4-Hydroxylating), Endoplasmatic Reticulum, EC 1.14.11.2
   O2 + AKG + proline → CO2 + succinate + trans-4-hydroxy-L-proline  (endoplasmic reticulum)
   Genes: (p4hb and p4ha1b) or (p4hb and p4ha2)
   Evidence: PMID 12714038, 2543975, 3034602

77. L-Arginine, NADPH:Oxygen Oxidoreductase (Nitric-Oxide-Forming), EC 1.14.13.39
   arginine + 2 NADPH + 2 O2 → citrulline + 2 H2O + 2 NADP+ + NO  (cytosol)
   Genes: nos1
   Evidence: PMID 11125020, 7515853

78. L-Erythro-4-Hydroxyglutamate:2-Oxoglutarate Aminotransferase, EC 2.6.1.1
   AKG + L-erythro-4-hydroxyglutamate → glutamate + 4-hydroxy-2-oxoglutarate  (cytosol)
   Genes: got1 or LOC111235841
   Evidence: PMID 13948827

79. HMR_3819, EC 1.5.1.12
   1-pyrroline-5-carboxylate + H+ + H2O ⇌ L-glutamate 5-semialdehyde  (cytosol)
   Genes: aldh4a1

80. HMR_3833, EC 1.5.1.2
   1-pyrroline-5-carboxylate + 2 H+ + NADPH → NADP+ + proline  (cytosol)
   Genes: pycr1b or lft1 or LOC111227077 or pycr3
   Evidence: PMID 12514185, 2722838, 3768405, 6250440

81. HMR_4776, EC 1.14.11.2
   AKG + O2 + proline → CO2 + succinate + trans-4-hydroxy-L-proline  (cytosol)
   Genes: p4ha3 or p4ha1b or p4ha2

82. HMR_4778, EC 1.5.1.2
   NAD+ + trans-4-hydroxy-L-proline → 2 H+ + L-1-pyrroline-3-hydroxy-5-carboxylate + NADH  (cytosol)
   Genes: pycr1b or lft1 or LOC111227077 or pycr3
   Evidence: PMID 12514185, 3768405, 6250440, 675382

83. HMR_4780, EC 1.5.1.2
   NADP+ + trans-4-hydroxy-L-proline → 2 H+ + L-1-pyrroline-3-hydroxy-5-carboxylate + NADPH  (cytosol)
   Genes: pycr1b or lft1 or LOC111227077 or pycr3
   Evidence: PMID 12514185, 3768405, 6250440, 675382

84. HMR_8610, EC 1.5.99.8
   FAD + proline → 1-pyrroline-5-carboxylate + FADH2 + H+  (cytosol)
   Genes: prodh2

85. HMR_3835, EC 1.5.1.2
   1-pyrroline-5-carboxylate + 2 H+ + NADH → NAD+ + proline  (cytosol)
   Genes: pycr1b or lft1 or LOC111227077 or pycr3
   Evidence: PMID 12376638, 12514185, 16730026, 3768405, 6250440, 9003320

86. HMR_3837, EC 1.5.1.2
   1-pyrroline-5-carboxylate + 2 H+ + NADH → NAD+ + proline  (mitochondria)
   Genes: pycr1b or lft1 or LOC111227077 or pycr3

87. HMR_3838, EC 1.5.99.8
   1-pyrroline-5-carboxylate + H+ + ubiquinol ⇌ proline + ubiquinone  (mitochondria)
   Genes: prodhb or prodha or prodh2
   Evidence: PMID 18506409

88. L-Proline, 2-Oxoglutarate:Oxygen Oxidoreductase (4-Hydroxylating), EC 1.14.11.2
   AKG + O2 + proline → CO2 + succinate + trans-4-hydroxy-L-proline  (mitochondria)
   Genes: p4ha3 or p4ha1b or p4ha2

89. HMR_4779, EC 1.5.1.2
   NAD+ + trans-4-hydroxy-L-proline → 2 H+ + L-1-pyrroline-3-hydroxy-5-carboxylate + NADH  (mitochondria)
   Genes: pycr1b or lft1 or LOC111227077 or pycr3
   Evidence: PMID 12514185, 3768405, 6250440, 675382

90. HMR_4784, EC 1.5.1.12
   2 H2O + L-1-pyrroline-3-hydroxy-5-carboxylate + NAD+ → H+ + L-erythro-4-hydroxyglutamate + NADH  (mitochondria)
   Genes: aldh4a1
   Evidence: PMID 1286669, 15535970, 2211729

91. HMR_4786, EC 2.6.1.1, 2.6.1.23
   AKG + L-erythro-4-hydroxyglutamate → 4-hydroxy-2-oxoglutarate + glutamate  (mitochondria)
   Genes: got1 or LOC111235841 or got2

92. HMR_4787, EC 4.1.3.16
   4-hydroxy-2-oxoglutarate → glyoxalate + pyruvate  (mitochondria)
   Genes: hoga1

93. HMR_8097, EC 1.5.1.12
   2 H+ + L-erythro-4-hydroxyglutamate + NADH ⇌ H2O + L-4-hydroxyglutamate semialdehyde + NAD+  (mitochondria)
   Genes: aldh4a1

94. HMR_8096, EC 1.5.1.12
   H+ + H2O + L-1-pyrroline-3-hydroxy-5-carboxylate ⇌ L-4-hydroxyglutamate semialdehyde  (mitochondria)
   Genes: aldh4a1

95. HMR_8098, EC 2.6.1.21
   L-erythro-4-hydroxyglutamate + OAA → 4-hydroxy-2-oxoglutarate + aspartate  (mitochondria)
   Genes: got2

96. HMR_4785, EC 1.5.1.12
   2 H2O + L-1-pyrroline-3-hydroxy-5-carboxylate + NADP+ → H+ + L-erythro-4-hydroxyglutamate + NADPH  (mitochondria)
   Genes: aldh4a1
   Evidence: PMID 1286669, 2211729

97. HMR_4781, EC 1.5.1.2
   NADP+ + trans-4-hydroxy-L-proline → 2 H+ + L-1-pyrroline-3-hydroxy-5-carboxylate + NADPH  (mitochondria)
   Genes: pycr1b or lft1 or LOC111227077 or pycr3
   Evidence: PMID 12514185, 3768405, 6250440, 675382

98. HMR_8611, EC 1.5.99.8
   FAD + proline → 1-pyrroline-5-carboxylate + FADH2 + H+  (mitochondria)
   Genes: prodhb or prodha or prodh2

99. HMR_8609, EC 1.5.1.2
   1-pyrroline-5-carboxylate + 2 H+ + NADPH → NADP+ + proline  (mitochondria)
   Genes: pycr1b or lft1 or LOC111227077 or pycr3

Subsystem: Arginine and proline metabolism